Glycosylphosphatidylinositol-anchor biosynthesis in Trichoderma parareesei

Class: Glycolipid biosynthesis. Proteins placed by automatic annotation (unreviewed entries).

Other members. Genes: A9Z42_0019780 (A0A2H2YZB7), A9Z42_0011900 (A0A2H2Z671), A9Z42_0045320 (A0A2H2Z9N1), A9Z42_0039750 (A0A2H2ZBZ9), A9Z42_0065210 (A0A2H2ZE24), A9Z42_0063560 (A0A2H2ZFJ3), A9Z42_0066140 (A0A2H2ZGB0), A9Z42_0073580 (A0A2H2ZGN3), A9Z42_0031560 (A0A2H2ZHJ4), A9Z42_0021420 (A0A2H2ZI26), A9Z42_0082740 (A0A2H2ZJ44), A9Z42_0081540 (A0A2H2ZKN5), A9Z42_0020000 (A0A2H2ZLW5), A9Z42_0060700 (A0A2H2ZTN7), A9Z42_0051480 (A0A2H2ZX64), A9Z42_0085990 (A0A2H3A0X3), A9Z42_0084170 (A0A2H3A8R8)
